Glycine, serine, alanine, and threonine metabolism in Acetatifactor muris GP69
Subsystem of AGORA2 Acetatifactor muris GP69, a genome-scale metabolic model of Acetatifactor muris GP69, version 2.01. It holds 11 reactions and 11 genes.

reaction | equation | compartment | EC | gene rule | PMID
ASPKi: aspartate kinase, irreversible | L-aspartate + ATP → 4-Phospho-L-aspartate + ADP | cytosol | - | BN2512_RS04235 | -
ASAD: aspartate-semialdehyde dehydrogenase | L-Aspartate 4-semialdehyde + Nicotinamide adenine dinucleotide phosphate + hydrogenphosphate ⇌ 4-Phospho-L-aspartate + proton + Nicotinamide adenine dinucleotide phosphate - reduced | cytosol | 1.2.1.11 | BN2512_RS12500 | -
CHOLSH: Choline sulfate sulfohydrolase | Choline sulfate + Water → Choline + proton + sulfate | cytosol | 3.1.6.6 | BN2512_RS16185 | -
GHMT2r: Glycine Hydroxymethyltransferase, Reversible | L-serine + 5,6,7,8-Tetrahydrofolate ⇌ Glycine + Water + 5,10-Methylenetetrahydrofolate | cytosol | 2.1.2.1 | BN2512_RS04220 | -
HSDx: homoserine dehydrogenase (NADH) | L-homoserine + Nicotinamide adenine dinucleotide ⇌ L-Aspartate 4-semialdehyde + proton + Nicotinamide adenine dinucleotide - reduced | cytosol | 1.1.1.3 | BN2512_RS04225 | -
HSDy: homoserine dehydrogenase (NADPH) | L-homoserine + Nicotinamide adenine dinucleotide phosphate ⇌ L-Aspartate 4-semialdehyde + proton + Nicotinamide adenine dinucleotide phosphate - reduced | cytosol | 1.1.1.3 | BN2512_RS04225 | -
PGCDr: 3-Phospho-D-glycerateNAD+ 2-oxidoreductase | 3-Phospho-D-glycerate + Nicotinamide adenine dinucleotide ⇌ 3-phosphonatooxypyruvate(3-) + proton + Nicotinamide adenine dinucleotide - reduced | cytosol | 1.1.1.95 | BN2512_RS09120 or BN2512_RS06120 | -
PSERT: Phosphoserine Transaminase | 3-phosphonatooxypyruvate(3-) + L-glutamate → 2-Oxoglutarate + O-Phospho-L-serine | cytosol | 2.6.1.52 | BN2512_RS06115 | -
THRS: Threonine Synthase | Water + O-phosphonato-L-homoserine(2-) → hydrogenphosphate + L-threonine | cytosol | 4.2.3.1 | BN2512_RS03330 | -
THRD: L-threonine dehydrogenase | Nicotinamide adenine dinucleotide + L-threonine → L-2-amino-3-oxobutanoic acid + proton + Nicotinamide adenine dinucleotide - reduced | cytosol | 1.1.1.103 | BN2512_RS11090 | -
THRD_L: L-Threonine Deaminase | L-threonine → 2-Oxobutanoate + Ammonium | cytosol | 4.3.1.19 | BN2512_RS06285 | -

Genes: BN2512_RS12500, BN2512_RS04235, BN2512_RS16185, BN2512_RS04220, BN2512_RS04225, BN2512_RS09120, BN2512_RS06120, BN2512_RS06115, BN2512_RS11090, BN2512_RS06285, BN2512_RS03330